# Integrated stress response (ISR) signaling pathway - Lineus longissimus (bootlace worm)
KEGG pathway llon04156
Organism: Lineus longissimus (bootlace worm) (Eukaryotes > Animals > other Protostomes > Ribbon worms)
Projected from a reference pathway through KEGG orthologs, so not all of it need apply to this organism.
Class: Cellular Processes > Cell growth and death

[Genes]
  135501206: endoplasmic reticulum chaperone BiP-like [K09490; EC 5.6.1.10]
  135501436: endoplasmic reticulum chaperone BiP-like [K09490; EC 5.6.1.10]
  135489025: eukaryotic translation initiation factor 2-alpha kinase 3-like [K08860; EC 2.7.11.1]
  135484367: eIF-2-alpha kinase GCN2-like isoform X1 [K16196; EC 2.7.11.1]
  135495589: gamma-aminobutyric acid receptor-associated protein-like 2 [K08341]
  135497383: gamma-aminobutyric acid receptor-associated protein [K08341]
  135485519: heat shock protein HSP 90-alpha-like [K04079]
  135482849: coiled-coil-helix-coiled-coil-helix domain-containing protein 2-like isoform X1 [K22758]
  135485944: metalloendopeptidase OMA1, mitochondrial-like [K23010; EC 3.4.24.-]
  135493813: uncharacterized protein LOC135493813 [K29051]
  135483718: lon protease homolog, mitochondrial-like isoform X1 [K08675; EC 3.4.21.53]
  135486155: eukaryotic translation initiation factor 2 subunit 1-like [K03237]
  135496218: eukaryotic translation initiation factor 2 subunit 2-like [K03238]
  135487536: eukaryotic translation initiation factor 2 subunit 3, Y-linked-like [K03242]
  135483498: translation initiation factor eIF2B subunit alpha-like [K03239]
  135487079: translation initiation factor eIF2B subunit beta-like isoform X1 [K03754]
  135486506: translation initiation factor eIF2B subunit gamma-like [K03241]
  135502893: translation initiation factor eIF2B subunit delta-like [K03680]
  135493387: translation initiation factor eIF2B subunit epsilon-like [K03240]
  135483112: serine/threonine-protein phosphatase alpha-2 isoform isoform X1 [K06269; EC 3.1.3.16]
  135484409: uncharacterized protein LOC135484409 [K06269; EC 3.1.3.16]
  135485431: serine/threonine-protein phosphatase PP1-beta catalytic subunit-like [K06269; EC 3.1.3.16]
  135485514: serine/threonine-protein phosphatase PP1-beta catalytic subunit [K06269; EC 3.1.3.16]
  135495473: cyclic AMP-dependent transcription factor ATF-4-like [K04374]
  135484436: protein c-Fos-like [K09032]
  135489791: stress-70 protein, mitochondrial-like [K04043]
  135500215: 60 kDa heat shock protein, mitochondrial-like [K04077; EC 5.6.1.7]
  135496593: serine/threonine-protein kinase mTOR-like isoform X1 [K07203; EC 2.7.11.1]
  135493838: regulatory-associated protein of mTOR-like isoform X1 [K07204]
  135486703: DEP domain-containing mTOR-interacting protein-like [K20402]
  135499943: target of rapamycin complex subunit lst8-like [K08266]
  135486784: telomere length regulation protein TEL2 homolog isoform X1 [K11137]
  135494754: TELO2-interacting protein 1 homolog isoform X1 [K20403]
  135484403: putative glutathione-specific gamma-glutamylcyclotransferase 2 [K07232; EC 4.3.2.7]
  135485038: putative glutathione-specific gamma-glutamylcyclotransferase 2 [K07232; EC 4.3.2.7]
